Glycogen biosynthesis in Echinococcus granulosus

Class: Glycan biosynthesis. Proteins placed by automatic annotation (unreviewed entries).

Member: glycogen(starch) synthase (EC 2.4.1.11). Genes: EGR_02939 (W6UUZ1)
  [(1->4)-alpha-D-glucosyl](n) + UDP-alpha-D-glucose = [(1->4)-alpha-D-glucosyl](n+1) + UDP + H(+) [RHEA:18549]
Member: UTP--glucose-1-phosphate uridylyltransferase (EC 2.7.7.9). Genes: EGR_04232 (W6UIP2), EGR_01474 (W6UT22)
  alpha-D-glucose 1-phosphate + UTP + H(+) = UDP-alpha-D-glucose + diphosphate [RHEA:19889]
